superpathway of sucrose and starch metabolism I (non-photosynthetic tissue)

Organism: Hordeum vulgare subsp. vulgare
Source: BarleyCyc enzyme list, placed on PMN pathways by enzyme name (computationally predicted pathway/genome database)

Identifier: PWYQT-4466
Sub-pathways: starch biosynthesis; sucrose degradation III (sucrose invertase)
Evidence in the reference record: computational

Steps:
1. α-D-glucose 6-phosphate <=> β-D-glucose 6-phosphate (EC 5.1.3.15; GLUCOSE-6-PHOSPHATE-1-EPIMERASE-RXN; spontaneous)
   enzyme: D-glucose 6-phosphate 1-epimerase, encoded by HORVU.MOREX.r3.6HG0570230, HORVU.MOREX.r3.7HG0694820, HORVU.MOREX.r3.1HG0090330, HORVU.MOREX.r3.2HG0193070, HORVU.MOREX.r3.2HG0202520, HORVU.MOREX.r3.5HG0473900
2. UDP-α-D-glucose + diphosphate <=> α-D-glucopyranose 1-phosphate + UTP + H+ (EC 2.7.7.64, 2.7.7.9; GLUC1PURIDYLTRANS-RXN)
   no enzyme is linked to this step in the database
[starch biosynthesis]
3. β-D-fructofuranose 6-phosphate <=> α-D-glucose 6-phosphate (EC 5.3.1.9; PGLUCISOM-RXN)
   enzyme: glucose-6-phosphate isomerase, encoded by HORVU.MOREX.r3.5HG0487800, HORVU.MOREX.r3.1HG0007200
4. D-glucopyranose 6-phosphate <=> α-D-glucopyranose 1-phosphate (EC 5.4.2.2; PHOSPHOGLUCMUT-RXN)
   enzyme: phosphoglucomutase, encoded by HORVU.MOREX.r3.7HG0712700, HORVU.MOREX.r3.4HG0337230, HORVU.MOREX.r3.5HG0447350
5. H+ + α-D-glucopyranose 1-phosphate + ATP => ADP-α-D-glucose + diphosphate (EC 2.7.7.27; GLUC1PADENYLTRANS-RXN)
   enzyme: glucose-1-phosphate adenylyltransferase, encoded by HORVU.MOREX.r3.5HG0525230, HORVU.MOREX.r3.7HG0696190, HORVU.MOREX.r3.1HG0092020, HORVU.MOREX.r3.5HG0471840
6. ADP-α-D-glucose + a (1→4)-α-D-glucan => ADP + a (1→4)-α-D-glucan (EC 2.4.1.21; GLYCOGENSYN-RXN)
   enzyme: glycogen synthase, encoded by HORVU.MOREX.r3.3HG0291660, HORVU.MOREX.r3.4HG0402100, HORVU.MOREX.r3.1HG0022500, HORVU.MOREX.r3.1HG0023820, HORVU.MOREX.r3.1HG0081630, HORVU.MOREX.r3.2HG0172020, HORVU.MOREX.r3.7HG0703940, HORVU.MOREX.r3.2HG0197610
7. a (1→4)-α-D-glucan => a (1,6)-α-D-glucosyl-(1,4)-α-glucan (EC 2.4.1.18; RXN-14371)
   enzyme: 1,4-alpha-glucan branching enzyme, encoded by HORVU.MOREX.r3.7HG0751640, HORVU.MOREX.r3.7HG0751650, HORVU.MOREX.r3.7HG0751660, HORVU.MOREX.r3.7HG0712530, HORVU.MOREX.r3.2HG0165780, HORVU.MOREX.r3.2HG0170370
8. n (1,6)-α-D-glucosyl-(1,4)-α-glucan + n H2O => n maltooligosaccharide + n (1,6)-α-D-glucosyl-(1,4)-α-glucan (EC 3.2.1.68; RXN-14380)
   enzyme: Isoamylase, encoded by HORVU.MOREX.r3.5HG0488090, HORVU.MOREX.r3.7HG0681220, HORVU.MOREX.r3.1HG0064220
9. n (1,6)-α-D-glucosyl-(1,4)-α-glucan => n amylopectin (RXN-14374; location: chloroplast stroma)
   no enzyme is linked to this step in the database
10. ADP-α-D-glucose + n (1→4)-α-D-glucan => ADP + n α-amylose (EC 2.4.1.242; RXN-14378)
   no enzyme is linked to this step in the database
   follows step 6
11. n α-amylose => n amylopectin (EC 2.4.1.18; RXN-14372)
   no enzyme is linked to this step in the database
12. n amylopectin + α-amylose => n starch (RXN-14373)
   no enzyme is linked to this step in the database
   follows step 10, 9
[sucrose degradation III (sucrose invertase)]
13. sucrose + H2O => β-D-fructofuranose + D-glucopyranose (EC 3.2.1.26, 3.2.1.48; 3.2.1.48-RXN)
   no enzyme is linked to this step in the database
14. D-glucopyranose + ATP => D-glucopyranose 6-phosphate + ADP + H+ (EC 2.7.1.1, 2.7.1.2; GLUCOKIN-RXN)
   enzyme: hexokinase, encoded by HORVU.MOREX.r3.5HG0493150, HORVU.MOREX.r3.3HG0285830, HORVU.MOREX.r3.3HG0287930, HORVU.MOREX.r3.3HG0318700, HORVU.MOREX.r3.1HG0076640, HORVU.MOREX.r3.1HG0029910, HORVU.MOREX.r3.1HG0081790, HORVU.MOREX.r3.1HG0083440, HORVU.MOREX.r3.7HG0691700, HORVU.MOREX.r3.1HG0059550, HORVU.MOREX.r3.2HG0096210, HORVU.MOREX.r3.3HG0236800
15. β-D-fructofuranose + ATP => H+ + β-D-fructofuranose 6-phosphate + ADP (EC 2.7.1.4; FRUCTOKINASE-RXN)
   enzyme: fructokinase, encoded by HORVU.MOREX.r3.5HG0494080, HORVU.MOREX.r3.3HG0301810, HORVU.MOREX.r3.3HG0306200, HORVU.MOREX.r3.5HG0527150, HORVU.MOREX.r3.7HG0666870, HORVU.MOREX.r3.1HG0084010, HORVU.MOREX.r3.7HG0705190, HORVU.MOREX.r3.2HG0097190
   follows step 13

Genes (52): HORVU.MOREX.r3.6HG0570230, HORVU.MOREX.r3.7HG0694820, HORVU.MOREX.r3.1HG0090330, HORVU.MOREX.r3.2HG0193070, HORVU.MOREX.r3.2HG0202520, HORVU.MOREX.r3.5HG0473900, HORVU.MOREX.r3.5HG0487800, HORVU.MOREX.r3.1HG0007200, HORVU.MOREX.r3.7HG0712700, HORVU.MOREX.r3.4HG0337230, HORVU.MOREX.r3.5HG0447350, HORVU.MOREX.r3.5HG0525230, HORVU.MOREX.r3.7HG0696190, HORVU.MOREX.r3.1HG0092020, HORVU.MOREX.r3.5HG0471840, HORVU.MOREX.r3.3HG0291660, HORVU.MOREX.r3.4HG0402100, HORVU.MOREX.r3.1HG0022500, HORVU.MOREX.r3.1HG0023820, HORVU.MOREX.r3.1HG0081630, HORVU.MOREX.r3.2HG0172020, HORVU.MOREX.r3.7HG0703940, HORVU.MOREX.r3.2HG0197610, HORVU.MOREX.r3.7HG0751640, HORVU.MOREX.r3.7HG0751650, HORVU.MOREX.r3.7HG0751660, HORVU.MOREX.r3.7HG0712530, HORVU.MOREX.r3.2HG0165780, HORVU.MOREX.r3.2HG0170370, HORVU.MOREX.r3.5HG0488090, HORVU.MOREX.r3.7HG0681220, HORVU.MOREX.r3.1HG0064220, HORVU.MOREX.r3.5HG0493150, HORVU.MOREX.r3.3HG0285830, HORVU.MOREX.r3.3HG0287930, HORVU.MOREX.r3.3HG0318700, HORVU.MOREX.r3.1HG0076640, HORVU.MOREX.r3.1HG0029910, HORVU.MOREX.r3.1HG0081790, HORVU.MOREX.r3.1HG0083440, HORVU.MOREX.r3.7HG0691700, HORVU.MOREX.r3.1HG0059550, HORVU.MOREX.r3.2HG0096210, HORVU.MOREX.r3.3HG0236800, HORVU.MOREX.r3.5HG0494080, HORVU.MOREX.r3.3HG0301810, HORVU.MOREX.r3.3HG0306200, HORVU.MOREX.r3.5HG0527150, HORVU.MOREX.r3.7HG0666870, HORVU.MOREX.r3.1HG0084010, HORVU.MOREX.r3.7HG0705190, HORVU.MOREX.r3.2HG0097190
